# L484_011629 targets (part 1 of 2)

Organism: Morus notabilis
Source: PlantRegMap
Method: promoter motif matches that lie in conserved elements or pass the FunTFBS conservation filter

Targets with a functional binding site (FunTFBS) (590):
L484_006785, L484_003438, L484_005280, L484_009089, L484_008346, L484_005082, L484_006205, L484_011255, L484_023364, L484_021365, L484_011664, L484_018520, L484_028100, L484_014445, L484_024452, L484_001722, L484_023214, L484_021289, L484_021576, L484_019503, L484_003723, L484_020006, L484_027350, L484_018677, L484_018150,
L484_009493, L484_018723, L484_023278, L484_005732, L484_002888, L484_003212, L484_024742, L484_020372, L484_020930, L484_026847, L484_001609, L484_019613, L484_026266, L484_023978, L484_024625, L484_027028, L484_014463, L484_007685, L484_017459, L484_016594, L484_004534, L484_027375, L484_003339, L484_005208, L484_010540,
L484_012582, L484_021311, L484_027586, L484_007188, L484_027978, L484_025836, L484_021379, L484_020016, L484_006581, L484_002458, L484_016798, L484_016524, L484_027735, L484_006170, L484_003044, L484_021962, L484_001690, L484_009109, L484_005698, L484_017296, L484_004036, L484_003440, L484_003903, L484_018370, L484_009090,
L484_024534, L484_027873, L484_016022, L484_021665, L484_020333, L484_011655, L484_022402, L484_025002, L484_010392, L484_022779, L484_024944, L484_015050, L484_025485, L484_003415, L484_021708, L484_003617, L484_005272, L484_022752, L484_017320, L484_003201, L484_017116, L484_020151, L484_005381, L484_021075, L484_009831,
L484_009555, L484_019460, L484_004460, L484_013881, L484_011360, L484_025449, L484_007175, L484_007335, L484_009129, L484_025755, L484_002912, L484_010098, L484_017875, L484_027012, L484_005207, L484_025580, L484_025004, L484_005636, L484_002941, L484_020287, L484_015129, L484_011891, L484_013042, L484_024878, L484_020222,
L484_007340, L484_009127, L484_020469, L484_027928, L484_003850, L484_015951, L484_002897, L484_004916, L484_013607, L484_002424, L484_004149, L484_020602, L484_011821, L484_007566, L484_016451, L484_007752, L484_001538, L484_016733, Probable, L484_026624, L484_015420, L484_003175, L484_001547, L484_004159, L484_007911,
L484_022611, L484_027790, L484_021840, L484_002164, L484_011150, L484_001851, L484_019247, L484_023980, L484_024482, L484_002723, L484_026530, L484_001351, L484_016259, L484_005210, L484_020442, L484_014748, L484_022453, L484_003913, L484_011122, L484_011697, L484_011481, L484_022304, L484_011166, L484_006584, L484_001081,
L484_004853, L484_026334, L484_009567, L484_019779, L484_005169, L484_022318, L484_022171, L484_027269, L484_020265, L484_021067, L484_019368, L484_027954, L484_026535, L484_011567, L484_004740, L484_007950, L484_004510, L484_024646, L484_006502, L484_005977, L484_027065, L484_021193, L484_023267, L484_008540, L484_007862,
L484_005437, L484_001590, L484_006604, L484_027200, L484_002504, L484_002336, L484_006688, L484_021653, L484_012583, L484_017078, L484_008681, L484_023322, L484_001199, L484_016236, L484_024230, L484_008997, L484_007559, L484_015864, L484_015321, L484_018618, L484_023686, L484_007222, L484_012390, L484_008295, L484_026018,
L484_012073, L484_023456, L484_027404, L484_010897, L484_002854, L484_012719, L484_014670, L484_017081, L484_003462, L484_021796, L484_009820, L484_012016, L484_007651, L484_012866, L484_019072, L484_021143, L484_016431, L484_005807, L484_025737, L484_008628, L484_026802, L484_025461, L484_019844, L484_026724, L484_028086,
L484_019788, L484_003100, L484_003299, L484_024336, L484_003101, L484_002642, L484_011217, L484_013957, L484_018257, L484_006624, L484_011494, L484_023603, L484_009170, L484_019348, L484_009682, L484_011839, L484_002390, L484_018699, L484_002530, L484_001336, L484_022518, L484_007187, L484_013452, L484_005036, L484_006669,
L484_004643, L484_008494, L484_003725, L484_004138, L484_013016, L484_018405, L484_019227, L484_009266, L484_013774, L484_003377, L484_027223, L484_014057, L484_021074, L484_004443, L484_010820, L484_014620, L484_013139, L484_019629, L484_009371, L484_020923, L484_009133, L484_012841, L484_017264, L484_024151, L484_001702,
L484_005927, L484_002651, L484_027023, L484_022033, L484_014488, L484_018887, L484_005684, L484_023221, L484_004371, L484_022693, L484_002071, L484_002415, L484_009177, L484_017885, L484_019066, L484_001658, L484_020410, L484_018334, L484_025985, L484_021000, L484_026654, L484_023985, L484_010858, L484_026917, L484_016411,
L484_007641, L484_005915, L484_006164, L484_018210, L484_027435, L484_027001, L484_022362, L484_010403, L484_006755, L484_023365, L484_004618, L484_015681, L484_014377, L484_013873, L484_024067, L484_010352, L484_021123, L484_025942, L484_027140, L484_011134, L484_012914, L484_001456, L484_001892, L484_006686, L484_020440,
L484_003383, L484_021910, L484_013322, L484_001257, L484_016477, L484_026545, L484_013956, L484_024773, L484_014958, L484_004698, L484_005849, L484_004652, L484_018997, L484_026978, L484_009621, L484_008236, L484_021310, L484_009702, L484_010103, L484_026270, L484_010965, L484_005799, L484_014803, L484_008582, L484_009870,
L484_019288, L484_001659, L484_003807, L484_007260, L484_002377, L484_020675, L484_024539, L484_013248, L484_002636, L484_012460, L484_022414, L484_006401, L484_026061, L484_017268, L484_024213, L484_027767, L484_005776, L484_000906, L484_023376, L484_023880, L484_005537, L484_002337, L484_006972, L484_027667, L484_016955,
L484_027852, L484_007459, L484_027324, L484_007218, L484_020223, L484_023516, L484_015715, L484_002404, L484_019446, L484_026551, L484_025074, L484_020813, L484_010318, L484_013608, L484_026891, L484_003045, L484_006493, L484_016413, L484_006808, L484_014866, L484_010340, L484_019521, L484_007231, L484_025794, L484_021809,
L484_022623, L484_008304, L484_005931, L484_022750, L484_004823, hypothetical, L484_001844, L484_020066, L484_022926, L484_011674, L484_004544, L484_014910, L484_022062, L484_002756, L484_011864, L484_013775, L484_019946, L484_011381, L484_010979, L484_006603, L484_009745, L484_001949, L484_010037, L484_004381, L484_027746,
L484_026993, L484_004984, L484_012718, L484_018424, L484_015984, L484_020304, L484_022363, L484_023026, L484_004151, L484_024741, L484_017176, L484_012944, L484_009393, L484_005266, L484_016797, L484_016525, L484_003720, L484_022467, L484_005805, L484_004161, L484_021173, L484_008413, L484_015130, L484_016256, L484_027275,
L484_021504, L484_013172, L484_018221, L484_026438, L484_012006, L484_027132, L484_013705, L484_026252, L484_017330, L484_020454, L484_003680, L484_011774, L484_023141, L484_002005, L484_027299, L484_018687, L484_022678, L484_019866, L484_010508, L484_024828, L484_023856, L484_002870, L484_024827, L484_013377, L484_010976,
L484_017368, L484_025110, L484_011933, L484_009822, L484_017230, L484_022689, L484_007795, L484_027334, L484_015149, L484_020731, Protein, L484_013451, L484_023142, L484_021705, L484_006334, L484_007235, L484_016204, L484_018996, L484_011957, L484_019683, L484_014772, L484_008033, L484_000794, L484_021121, L484_013875,
L484_012199, L484_022439, L484_010287, L484_018700, L484_022971, L484_022377, L484_009209, L484_007306, L484_021682, L484_020934, L484_024401, L484_027417, L484_002789, L484_027253, L484_020974, L484_027952, L484_011268, L484_022198, L484_008462, L484_002929, L484_021645, L484_004546, L484_011007, L484_011989, L484_003827,
L484_020415, L484_009825, L484_012782, L484_002645, L484_021959, L484_009495, L484_001701, L484_002004, L484_026593, L484_019956, L484_008903, L484_027254, L484_016362, L484_022164, L484_017122, L484_015178, L484_025013, L484_004699, L484_001677, L484_011672, L484_024359, L484_013163, L484_027457, L484_011888, L484_015449,
L484_019532, L484_016303, L484_012926, L484_002471, 60S, L484_013120, L484_027321, L484_026290, L484_022156, L484_010089, L484_003174, L484_010853, L484_017740, L484_017970, L484_010707

Targets with a motif in a conserved element (1952):
Aquaporin, CDPK-related, Flavin-containing, Germin-like, Hydroxycinnamoyl-Coenzyme, L484_000651, L484_000662, L484_000681, L484_000744, L484_000769, L484_000784, L484_000786, L484_000799, L484_000808, L484_000818, L484_000827, L484_000830, L484_000879, L484_000881, L484_000899, L484_000911, L484_000914, L484_000930, L484_000948, L484_000956,
L484_000969, L484_001001, L484_001017, L484_001060, L484_001086, L484_001090, L484_001096, L484_001155, L484_001164, L484_001165, L484_001174, L484_001193, L484_001213, L484_001219, L484_001222, L484_001229, L484_001239, L484_001240, L484_001244, L484_001264, L484_001306, L484_001307, L484_001331, L484_001353, L484_001445,
L484_001457, L484_001468, L484_001497, L484_001517, L484_001551, L484_001566, L484_001567, L484_001569, L484_001627, L484_001630, L484_001631, L484_001632, L484_001635, L484_001636, L484_001643, L484_001651, L484_001653, L484_001678, L484_001721, L484_001731, L484_001734, L484_001746, L484_001758, L484_001776, L484_001777,
L484_001807, L484_001809, L484_001847, L484_001863, L484_001883, L484_001886, L484_001890, L484_001894, L484_001906, L484_001909, L484_001920, L484_001930, L484_001931, L484_001933, L484_001945, L484_001946, L484_001951, L484_001967, L484_001974, L484_001979, L484_001992, L484_001993, L484_002027, L484_002049, L484_002052,
L484_002061, L484_002064, L484_002068, L484_002093, L484_002108, L484_002143, L484_002186, L484_002194, L484_002195, L484_002221, L484_002222, L484_002225, L484_002226, L484_002240, L484_002253, L484_002260, L484_002277, L484_002280, L484_002308, L484_002309, L484_002311, L484_002323, L484_002324, L484_002327, L484_002350,
L484_002360, L484_002379, L484_002382, L484_002383, L484_002384, L484_002386, L484_002396, L484_002401, L484_002407, L484_002433, L484_002449, L484_002465, L484_002477, L484_002488, L484_002490, L484_002498, L484_002499, L484_002520, L484_002539, L484_002542, L484_002543, L484_002553, L484_002579, L484_002590, L484_002597,
L484_002600, L484_002602, L484_002603, L484_002619, L484_002652, L484_002681, L484_002688, L484_002689, L484_002704, L484_002709, L484_002710, L484_002726, L484_002728, L484_002741, L484_002746, L484_002751, L484_002755, L484_002791, L484_002797, L484_002800, L484_002815, L484_002832, L484_002857, L484_002922, L484_002928,
L484_002944, L484_002986, L484_002994, L484_002999, L484_003001, L484_003004, L484_003011, L484_003013, L484_003036, L484_003042, L484_003050, L484_003063, L484_003064, L484_003089, L484_003090, L484_003121, L484_003128, L484_003141, L484_003165, L484_003213, L484_003229, L484_003244, L484_003246, L484_003247, L484_003255,
L484_003258, L484_003275, L484_003276, L484_003313, L484_003314, L484_003317, L484_003327, L484_003329, L484_003360, L484_003374, L484_003379, L484_003384, L484_003394, L484_003399, L484_003402, L484_003427, L484_003446, L484_003449, L484_003451, L484_003458, L484_003461, L484_003463, L484_003489, L484_003490, L484_003495,
L484_003509, L484_003536, L484_003546, L484_003547, L484_003557, L484_003564, L484_003569, L484_003616, L484_003618, L484_003639, L484_003684, L484_003707, L484_003718, L484_003734, L484_003738, L484_003740, L484_003742, L484_003747, L484_003776, L484_003780, L484_003809, L484_003818, L484_003831, L484_003832, L484_003849,
L484_003854, L484_003915, L484_003918, L484_003929, L484_003960, L484_003965, L484_003972, L484_003974, L484_003975, L484_003976, L484_003977, L484_003991, L484_004034, L484_004048, L484_004069, L484_004074, L484_004092, L484_004096, L484_004131, L484_004145, L484_004220, L484_004230, L484_004233, L484_004264, L484_004276,
L484_004279, L484_004290, L484_004309, L484_004313, L484_004325, L484_004326, L484_004347, L484_004348, L484_004349, L484_004364, L484_004365, L484_004366, L484_004425, L484_004426, L484_004436, L484_004465, L484_004483, L484_004484, L484_004486, L484_004487, L484_004497, L484_004503, L484_004506, L484_004508, L484_004509,
L484_004515, L484_004552, L484_004556, L484_004561, L484_004617, L484_004654, L484_004655, L484_004660, L484_004664, L484_004675, L484_004738, L484_004772, L484_004819, L484_004852, L484_004857, L484_004893, L484_004896, L484_004927, L484_004933, L484_004940, L484_004946, L484_004956, L484_004971, L484_004976, L484_004986,
L484_005027, L484_005039, L484_005058, L484_005080, L484_005099, L484_005108, L484_005120, L484_005121, L484_005145, L484_005164, L484_005202, L484_005213, L484_005221, L484_005236, L484_005241, L484_005243, L484_005259, L484_005290, L484_005308, L484_005309, L484_005321, L484_005346, L484_005350, L484_005354, L484_005375,
L484_005378, L484_005392, L484_005418, L484_005425, L484_005428, L484_005444, L484_005470, L484_005486, L484_005504, L484_005506, L484_005514, L484_005516, L484_005518, L484_005539, L484_005540, L484_005541, L484_005545, L484_005546, L484_005557, L484_005558, L484_005563, L484_005567, L484_005589, L484_005600, L484_005617,
L484_005632, L484_005633, L484_005637, L484_005644, L484_005666, L484_005671, L484_005683, L484_005706, L484_005707, L484_005717, L484_005722, L484_005750, L484_005761, L484_005764, L484_005772, L484_005810, L484_005811, L484_005857, L484_005874, L484_005893, L484_005900, L484_005920, L484_005941, L484_005965, L484_005972,
L484_005973, L484_005975, L484_006006, L484_006014, L484_006047, L484_006055, L484_006058, L484_006064, L484_006102, L484_006118, L484_006126, L484_006138, L484_006145, L484_006152, L484_006169, L484_006178, L484_006184, L484_006189, L484_006195, L484_006211, L484_006215, L484_006269, L484_006342, L484_006389, L484_006441,
L484_006454, L484_006495, L484_006526, L484_006610, L484_006623, L484_006649, L484_006651, L484_006653, L484_006666, L484_006667, L484_006678, L484_006696, L484_006706, L484_006707, L484_006738, L484_006790, L484_006813, L484_006832, L484_006843, L484_006845, L484_006847, L484_006851, L484_006888, L484_006906, L484_006908,
L484_006929, L484_006937, L484_006946, L484_006986, L484_006996, L484_006999, L484_007002, L484_007003, L484_007004, L484_007012, L484_007021, L484_007037, L484_007038, L484_007063, L484_007065, L484_007069, L484_007088, L484_007110, L484_007123, L484_007135, L484_007150, L484_007156, L484_007162, L484_007182, L484_007196,
L484_007197, L484_007204, L484_007210, L484_007215, L484_007233, L484_007273, L484_007277, L484_007297, L484_007315, L484_007334, L484_007339, L484_007346, L484_007351, L484_007352, L484_007354, L484_007376, L484_007402, L484_007410, L484_007411, L484_007435, L484_007436, L484_007466, L484_007467, L484_007470, L484_007475,
L484_007477, L484_007491, L484_007492, L484_007499, L484_007531, L484_007532, L484_007535, L484_007538, L484_007554, L484_007573, L484_007581, L484_007590, L484_007592, L484_007645, L484_007649, L484_007652, L484_007653, L484_007664, L484_007672, L484_007673, L484_007677, L484_007678, L484_007698, L484_007706, L484_007712,
L484_007719, L484_007721, L484_007729, L484_007738, L484_007756, L484_007757, L484_007758, L484_007762, L484_007784, L484_007790, L484_007815, L484_007816, L484_007823, L484_007826, L484_007843, L484_007872, L484_007880, L484_007893, L484_007909, L484_007922, L484_007930, L484_007939, L484_007964, L484_007966, L484_007994,
L484_007995, L484_008001, L484_008011, L484_008016, L484_008056, L484_008062, L484_008063, L484_008098, L484_008107, L484_008115, L484_008119, L484_008140, L484_008161, L484_008175, L484_008192, L484_008202, L484_008204, L484_008221, L484_008224, L484_008234, L484_008241, L484_008252, L484_008264, L484_008293, L484_008299,
L484_008315, L484_008317, L484_008327, L484_008331, L484_008362, L484_008370, L484_008372, L484_008376, L484_008386, L484_008390, L484_008419, L484_008423, L484_008457, L484_008460, L484_008497, L484_008500, L484_008508, L484_008517, L484_008541, L484_008542, L484_008626, L484_008643, L484_008666, L484_008670, L484_008675,
L484_008689, L484_008699, L484_008702, L484_008725, L484_008728, L484_008732, L484_008746, L484_008784, L484_008792, L484_008795, L484_008798, L484_008829, L484_008835, L484_008837, L484_008845, L484_008863, L484_008864, L484_008870, L484_008875, L484_008880, L484_008889, L484_008895, L484_008896, L484_008907, L484_008908,
L484_008916, L484_008921, L484_008927, L484_008929, L484_008936, L484_008938, L484_008939, L484_008954, L484_008990, L484_009010, L484_009027, L484_009034, L484_009098, L484_009130, L484_009132, L484_009151, L484_009174, L484_009191, L484_009214, L484_009228, L484_009243, L484_009272, L484_009279, L484_009294, L484_009305,
L484_009313, L484_009315, L484_009326, L484_009357, L484_009375, L484_009388, L484_009389, L484_009394, L484_009397, L484_009398, L484_009404, L484_009405, L484_009418, L484_009422, L484_009438, L484_009443, L484_009471, L484_009472, L484_009474, L484_009496, L484_009544, L484_009545, L484_009552, L484_009600, L484_009610,
L484_009624, L484_009625, L484_009631, L484_009635, L484_009636, L484_009648, L484_009661, L484_009666, L484_009668, L484_009689, L484_009729, L484_009732, L484_009733, L484_009734, L484_009759, L484_009780, L484_009795, L484_009800, L484_009816, L484_009847, L484_009856, L484_009877, L484_009878, L484_009885, L484_009887
